Transport in Streptococcus koreensis
Subsystem of 2382163.3 (emmamglass/ProbioticsAndWomensHealth), a genome-scale metabolic model of Streptococcus koreensis. It holds 38 reactions.
The model file names no subsystems; reactions are grouped by the subsystem or pathway that their identifiers have in BiGG, VMH, KEGG or MetaCyc, so a group may be only a fragment of its pathway.

1. Chloride/Proton Antiport
   2 Cl- [extracellular] + H+ [extracellular] <=> H+ [cytosol] + 2 Cl- [cytosol]

2. calcium (Ca+2) transport via diffusion (extracellular to periplasm)
   Ca2+ [extracellular] <=> Ca2+ [cytosol]

3. Cotransport of L-methionine and H+
   2 L-Methionine [extracellular] + 2 H+ [extracellular] <=> 2 L-Methionine [cytosol] + 2 H+ [cytosol]

4. Vitamin B6 Transport (Plasma Membrane)
   Pyridoxol [extracellular] <=> Pyridoxol [cytosol]

5. Nicotinamide Transport
   Nicotinamide [extracellular] <=> Nicotinamide [cytosol]

6. Light_rxn_2
   3 Phosphate [extracellular] + 3 ADP [cytosol] + 14 H+ [extracellular] <=> 3 H2O [cytosol] + 3 ATP [cytosol] + 11 H+ [cytosol]

7. Cotransport of L-leucine and H+
   2 L-Leucine [extracellular] + 2 H+ [extracellular] <=> 2 H+ [cytosol] + 2 L-Leucine [cytosol]

8. deoxyuridine transport via diffusion (extracellular to periplasm)
   Deoxyuridine [extracellular] <=> Deoxyuridine [cytosol]

9. magnesium transport in/out via permease (no H+), EC 1.A.35.-.-
   Mg [extracellular] <=> Mg [cytosol]

10. Trans-Rxnavi-26433.Ce.Brachyexp.2-Deoxyribose_2-Deoxyribose
   Thyminose [extracellular] <=> Thyminose [cytosol]

11. Trans-Rxnbwi-115401.Cm.Maizeexp.So3_So3
   Sulfite [extracellular] <=> Sulfite [cytosol]

12. Trans-Rxnavi-26458.Ce.Brachyexp.Inosine_Inosine
   Inosine [extracellular] <=> Inosine [cytosol]

13. tryptophan uptake
   L-Tryptophan [extracellular] <=> L-Tryptophan [cytosol]

14. TRANS-RXN-227.cm
   Citrulline [extracellular] <=> Citrulline [cytosol]

15. L-Valine Transport In Via Sodium Symport
   L-Valine [extracellular] + Na+ [extracellular] <=> L-Valine [cytosol] + Na+ [cytosol]

16. manganese transport in via permease (no H+)
   Mn2+ [extracellular] <=> Mn2+ [cytosol]

17. Cotransport of L-phenylalanine and H+
   2 L-Phenylalanine [extracellular] + 2 H+ [extracellular] <=> 2 L-Phenylalanine [cytosol] + 2 H+ [cytosol]

18. L-tyrosine transport via diffusion (extracellular to periplasm)
   L-Tyrosine [extracellular] <=> L-Tyrosine [cytosol]

19. Biotin ABC transporter
   BIOT [extracellular] + H2O [extracellular] + ATP [cytosol] => ADP [cytosol] + Phosphate [cytosol] + H+ [cytosol] + BIOT [cytosol]

20. L-proline transport via diffusion (extracellular to periplasm)
   L-Proline [extracellular] <=> L-Proline [cytosol]

21. Cotransport of L-histidine and H+
   2 L-Histidine [extracellular] + 2 H+ [extracellular] <=> 2 H+ [cytosol] + 2 L-Histidine [cytosol]

22. Light_rxn_1
   2 NADPH [cytosol] + O2 [cytosol] + 14 H+ [cytosol] => 2 H2O [extracellular] + 2 NADP [cytosol] + 12 H+ [extracellular]

23. sulfate transport via sodium symport
   Sulfate [extracellular] + 2 Na+ [extracellular] <=> Sulfate [cytosol] + 2 Na+ [cytosol]

24. Thiamine transport via diffusion (extracellular to periplasm)
   Thiamin [extracellular] <=> Thiamin [cytosol]

25. cobalt (Co+2) transport via diffusion (extracellular to periplasm)
   Co2+ [extracellular] <=> Co2+ [cytosol]

26. Folate Transport (Plasma Membrane)
   Folate [extracellular] <=> Folate [cytosol]

27. Riboflavin permease
   Riboflavin [extracellular] <=> Riboflavin [cytosol]

28. D-Glucose Transport Via Pep:Pyr Pts
   D-Glucose [extracellular] + Phosphoenolpyruvate [cytosol] => Pyruvate [cytosol] + D-glucose-6-phosphate [cytosol]

29. Cotransport of L-glycine and H+
   2 Glycine [extracellular] + 2 H+ [extracellular] <=> 2 Glycine [cytosol] + 2 H+ [cytosol]

30. Cotransport of L-serine and H+
   2 L-Serine [extracellular] + 2 H+ [extracellular] <=> 2 L-Serine [cytosol] + 2 H+ [cytosol]

31. L-threonine  via sodium symport (periplasm)
   L-Threonine [extracellular] + Na+ [extracellular] <=> L-Threonine [cytosol] + Na+ [cytosol]

32. L-Isoleucine Transport In Via Sodium Symport
   L-Isoleucine [extracellular] + Na+ [extracellular] <=> L-Isoleucine [cytosol] + Na+ [cytosol]

33. Cotransport of L-cysteine and H+
   2 H+ [extracellular] + 2 L-Cysteine [extracellular] <=> 2 H+ [cytosol] + 2 L-Cysteine [cytosol]

34. Cotransport of L-alanine and H+
   2 L-Alanine [extracellular] + 2 H+ [extracellular] <=> 2 L-Alanine [cytosol] + 2 H+ [cytosol]

35. aspartate-glutamate peroxisomal shuttle
   L-Glutamate [extracellular] + L-Aspartate [extracellular] <=> L-Glutamate [cytosol] + L-Aspartate [cytosol]

36. sodium independent glutamine/arginine exchange
   L-Arginine [extracellular] + L-Glutamine [extracellular] <=> L-Arginine [cytosol] + L-Glutamine [cytosol]

37. Asparagine/Na+ symporter
   L-Asparagine [extracellular] + Na+ [extracellular] <=> L-Asparagine [cytosol] + Na+ [cytosol]

38. L-lysine transport via diffusion (extracellular to periplasm)
   L-Lysine [extracellular] <=> L-Lysine [cytosol]